7,8-dihydroneopterin triphosphate biosynthesis in Soboliphyme baturini

Class: Cofactor biosynthesis. Proteins placed by automatic annotation (unreviewed entries).

Sub-pathway: 7,8-dihydroneopterin triphosphate from GTP
Step 1 of 1: GTP cyclohydrolase I (EC 3.5.4.16). Genes: SBAD_LOCUS2389 (A0A183IFJ5)
  GTP + H2O = 7,8-dihydroneopterin 3'-triphosphate + formate + H(+) [RHEA:17473]
